Glycine biosynthesis in Streptococcus oralis subsp. oralis

Class: Amino-acid biosynthesis. Proteins placed by automatic annotation (unreviewed entries).

Sub-pathway: glycine from L-serine
Step 1 of 1: glycine hydroxymethyltransferase (EC 2.1.2.1). Genes: glyA (B7712_06445, A0A1X1ICD6)
  (6R)-5,10-methylene-5,6,7,8-tetrahydrofolate + glycine + H2O = (6S)-5,6,7,8-tetrahydrofolate + L-serine [RHEA:15481]
